L-lysine degradation via saccharopine pathway in Prosthecobacter gellanilyticus

Class: Amino-acid degradation. Proteins placed by automatic annotation (unreviewed entries).

Sub-pathway: glutaryl-CoA from L-lysine
Step 6 of 6: dihydrolipoyllysine-residue succinyltransferase (EC 2.3.1.61). Genes: BGE01nite_20970 (A0A512M7T8)
  N(6)-[(R)-dihydrolipoyl]-L-lysyl-[protein] + succinyl-CoA = N(6)-[(R)-S(8)-succinyldihydrolipoyl]-L-lysyl-[protein] + CoA [RHEA:15213]
